Pyruvate metabolism - Sphingomonas panacis
KEGG pathway span00620
Organism: Sphingomonas panacis (Prokaryotes > Bacteria > Alphaproteobacteria > Sphingomonas)
Genes are placed on KEGG's reference pathway by orthology. The organism may not use every step.
Class: Metabolism > Carbohydrate metabolism

Pyruvate oxidation, pyruvate => acetyl-CoA (module M00307, complete in this genome):
(1) Pyruvate + Thiamin diphosphate => 2-(alpha-Hydroxyethyl)thiamine diphosphate. Pyruvate + Thiamin diphosphate <=> 2-(alpha-Hydroxyethyl)thiamine diphosphate + CO2 (R00014, EC 1.2.4.1). Catalysed by pyruvate dehydrogenase E1 component subunit alpha: AWL63_13950, AWL63_20105; pyruvate dehydrogenase E1 component subunit beta: AWL63_13955.
(2) 2-(alpha-Hydroxyethyl)thiamine diphosphate + Enzyme N6-(lipoyl)lysine <=> [Dihydrolipoyllysine-residue acetyltransferase] S-acetyldihydrolipoyllysine + Thiamin diphosphate (R03270, EC 1.2.4.1). Catalysed by pyruvate dehydrogenase E1 component subunit alpha: AWL63_13950, AWL63_20105; pyruvate dehydrogenase E1 component subunit beta: AWL63_13955.
(3) [Dihydrolipoyllysine-residue acetyltransferase] S-acetyldihydrolipoyllysine <=> Acetyl-CoA + Enzyme N6-(dihydrolipoyl)lysine. Acetyl-CoA + Enzyme N6-(dihydrolipoyl)lysine <=> CoA + [Dihydrolipoyllysine-residue acetyltransferase] S-acetyldihydrolipoyllysine (R02569, EC 2.3.1.12). Catalysed by pyruvate dehydrogenase E2 component (dihydrolipoyllysine-residue acetyltransferase): AWL63_12490.
- Alternative to steps 1-3: Pyruvate => Acetyl-CoA. Pyruvate + CoA + NAD+ <=> Acetyl-CoA + CO2 + NADH + H+ (R00209, EC 1.2.1.104). Catalysed by pyruvate dehydrogenase E1 component subunit alpha: AWL63_13950, AWL63_20105; pyruvate dehydrogenase E1 component subunit beta: AWL63_13955; dihydrolipoyl dehydrogenase: AWL63_01955, AWL63_12505; pyruvate dehydrogenase E2 component (dihydrolipoyllysine-residue acetyltransferase): AWL63_12490.
(4) Enzyme N6-(dihydrolipoyl)lysine <=> Enzyme N6-(lipoyl)lysine. Enzyme N6-(dihydrolipoyl)lysine + NAD+ <=> Enzyme N6-(lipoyl)lysine + NADH + H+ (R07618, EC 1.8.1.4). Catalysed by dihydrolipoyl dehydrogenase: AWL63_01955, AWL63_12505.

Phosphate acetyltransferase-acetate kinase pathway, acetyl-CoA => acetate (module M00579, complete in this genome):
(1) Acetyl-CoA <=> Acetyl phosphate. Acetyl-CoA + Orthophosphate <=> CoA + Acetyl phosphate (R00230, EC 2.3.1.8). Catalysed by phosphate acetyltransferase: AWL63_23005.
(2) Acetyl phosphate <=> Acetate. ATP + Acetate <=> ADP + Acetyl phosphate (R00315, EC 2.7.2.1). Catalysed by acetate kinase: AWL63_10985, AWL63_23010.

CAM (Crassulacean acid metabolism), dark (module M00168, complete in this genome):
(1) Phosphoenolpyruvate + CO2 => Oxaloacetate. Orthophosphate + Oxaloacetate <=> H2O + Phosphoenolpyruvate + CO2 (R00345, EC 4.1.1.31). Catalysed by phosphoenolpyruvate carboxylase: AWL63_03880.
(2) Oxaloacetate <=> (S)-Malate. (S)-Malate + NAD+ <=> Oxaloacetate + NADH + H+ (R00342, EC 1.1.1.37). Catalysed by malate dehydrogenase: AWL63_01975.

CAM (Crassulacean acid metabolism), light (module M00169, complete in this genome):
(1) (S)-Malate <=> Pyruvate + CO2. (S)-Malate + NADP+ <=> Pyruvate + CO2 + NADPH + H+ (R00216, EC 1.1.1.40). Catalysed by malate dehydrogenase (oxaloacetate-decarboxylating)(NADP+): AWL63_05255.
(2) Pyruvate <=> Phosphoenolpyruvate. ATP + Pyruvate + Orthophosphate <=> AMP + Phosphoenolpyruvate + Diphosphate (R00206, EC 2.7.9.1). Catalysed by pyruvate, orthophosphate dikinase: AWL63_14220.

Further reactions:
- Phosphoenolpyruvate => Pyruvate. ATP + Pyruvate <=> ADP + Phosphoenolpyruvate (R00200, EC 2.7.1.40). Catalysed by pyruvate kinase: AWL63_02150.
- Acetyl phosphate => Acetate. Acetyl phosphate + H2O <=> Acetate + Orthophosphate (R00317, EC 3.6.1.7). Catalysed by acylphosphatase: AWL63_13630.
- Acetate <=> Acetyl-CoA. ATP + Acetate + CoA <=> ADP + Acetyl-CoA + Orthophosphate (R00229, EC 6.2.1.13). Catalysed by acetate---CoA ligase (ADP-forming): AWL63_04300, AWL63_04675.
- Acetate <=> Acetyl adenylate. ATP + Acetate <=> Diphosphate + Acetyl adenylate (R00316, EC 6.2.1.1). Catalysed by acetyl-CoA synthetase: AWL63_13050.
- Acetyl adenylate <=> Acetyl-CoA. Acetyl adenylate + CoA <=> AMP + Acetyl-CoA (R00236, EC 6.2.1.1). Catalysed by acetyl-CoA synthetase: AWL63_13050.
- Acetyl-CoA => Acetoacetyl-CoA. 2 Acetyl-CoA <=> CoA + Acetoacetyl-CoA (R00238, EC 2.3.1.9). Catalysed by acetyl-CoA C-acetyltransferase: AWL63_00520, AWL63_03485, AWL63_04155, AWL63_04345, AWL63_05325, AWL63_12035, AWL63_19840, AWL63_23750, AWL63_23850.
- Acetyl-CoA => (S)-Malate. (S)-Malate + CoA <=> Acetyl-CoA + H2O + Glyoxylate (R00472, EC 2.3.3.9). Catalysed by malate synthase: AWL63_00010.
- Pyruvate => Acetate. Pyruvate + Ubiquinone + H2O <=> Acetate + Ubiquinol + CO2 (R03145, EC 1.2.5.1). Catalysed by pyruvate dehydrogenase (quinone): AWL63_00040, AWL63_09485.
- Acetate <=> Acetyl-CoA. Succinyl-CoA + Acetate <=> Acetyl-CoA + Succinate (R10343, EC 2.8.3.18). Catalysed by succinyl-CoA:acetate CoA-transferase: AWL63_05380, AWL63_23025.
- Acetyl-CoA => Malonyl-CoA. ATP + Acetyl-CoA + HCO3- <=> ADP + Orthophosphate + Malonyl-CoA (R00742, EC 6.4.1.2). Catalysed by acetyl-CoA carboxylase, biotin carboxylase subunit: AWL63_07885; acetyl-CoA carboxylase carboxyl transferase subunit alpha: AWL63_13540; acetyl-CoA carboxylase carboxyl transferase subunit beta: AWL63_13410; acetyl-CoA carboxylase biotin carboxyl carrier protein: AWL63_07890.
- Acetyl-CoA => alpha-Isopropylmalate. alpha-Isopropylmalate + CoA <=> Acetyl-CoA + 3-Methyl-2-oxobutanoic acid + H2O (R01213, EC 2.3.3.13). Catalysed by 2-isopropylmalate synthase: AWL63_16830.
- Pyruvate <=> (R)-Lactate. (R)-Lactate + Quinone <=> Pyruvate + Hydroquinone (R11591, EC 1.1.5.12). Catalysed by D-lactate dehydrogenase (quinone): AWL63_12835.
- (R)-Lactate => Pyruvate. (R)-Lactate + 2 Ferricytochrome c <=> Pyruvate + 2 Ferrocytochrome c + 2 H+ (R00197, EC 1.1.2.4). Catalysed by D-lactate dehydrogenase (cytochrome): AWL63_10445, AWL63_15625.
- (R)-Lactate <=> Pyruvate. (R)-Lactate + NAD+ <=> Pyruvate + NADH + H+ (R00704, EC 1.1.1.28). Catalysed by D-lactate dehydrogenase (quinone): AWL63_12835.
- Oxaloacetate <=> Phosphoenolpyruvate. ATP + Oxaloacetate <=> ADP + Phosphoenolpyruvate + CO2 (R00341, EC 4.1.1.49). Catalysed by phosphoenolpyruvate carboxykinase (ATP): AWL63_14340.
- Phosphoenolpyruvate => Pyruvate. Nucleoside triphosphate + Pyruvate <=> NDP + Phosphoenolpyruvate (R02320, EC 2.7.1.40). Catalysed by pyruvate kinase: AWL63_02150.
- (S)-Malate <=> Fumarate. (S)-Malate <=> Fumarate + H2O (R01082, EC 4.2.1.2). Catalysed by fumarate hydratase, class I: AWL63_09205; fumarate hydratase, class II: AWL63_11120.
- (S)-Lactate => Pyruvate. (S)-Lactate + 2 Ferricytochrome c <=> Pyruvate + 2 Ferrocytochrome c + 2 H+ (R00196, EC 1.1.2.3). Catalysed by L-lactate dehydrogenase (cytochrome): lldD (AWL63_03105), AWL63_18310.
- Acetaldehyde <=> Acetyl-CoA. Acetaldehyde + CoA + NAD+ <=> Acetyl-CoA + NADH + H+ (R00228, EC 1.2.1.10). Catalysed by acetaldehyde dehydrogenase: AWL63_19820.
- Acetaldehyde <=> Acetate. Acetaldehyde + NADP+ + H2O <=> Acetate + NADPH + H+ (R00711, EC 1.2.1.-). Catalysed by aldehyde dehydrogenase: AWL63_11000.
- Ethanol <=> Acetaldehyde. Ethanol + NAD+ <=> Acetaldehyde + NADH + H+ (R00754, EC 1.1.1.1). Catalysed by S-(hydroxymethyl)glutathione dehydrogenase / alcohol dehydrogenase: AWL63_21985; alcohol dehydrogenase, propanol-preferring: AWL63_03300, AWL63_03400, AWL63_11005, AWL63_22970, AWL63_23065.
- (R)-S-Lactoylglutathione => (R)-Lactate. (R)-S-Lactoylglutathione + H2O <=> Glutathione + (R)-Lactate (R01736, EC 3.1.2.6). Catalysed by hydroxyacylglutathione hydrolase: AWL63_06715, AWL63_07110.
- (R)-S-Lactoylglutathione <=> Methylglyoxal. (R)-S-Lactoylglutathione <=> Glutathione + Methylglyoxal (R02530, EC 4.4.1.5). Catalysed by lactoylglutathione lyase: AWL63_07120, AWL63_08285.

Compounds on the reference map, across all species:
Pyruvate; Acetyl-CoA; Acetate; Oxaloacetate; Succinate; Formate; Thiamin diphosphate; Phosphoenolpyruvate; Malonyl-CoA; Acetaldehyde; Fumarate; (S)-Malate; (S)-Lactate; Acetyl phosphate; (R)-Lactate; Acetoacetyl-CoA; (S)-Lactaldehyde; Ethanol; Methylglyoxal; (R)-Lactaldehyde; (R)-2-Hydroxybutane-1,2,4-tricarboxylate; (R)-2-Ethylmalate; alpha-Isopropylmalate; Acetylenedicarboxylate; (R)-S-Lactoylglutathione; 2-Hydroxyethylenedicarboxylate; 2-(alpha-Hydroxyethyl)thiamine diphosphate; Acetyl adenylate; 2-Propylmalate; Enzyme N6-(lipoyl)lysine; Enzyme N6-(dihydrolipoyl)lysine; [Dihydrolipoyllysine-residue acetyltransferase] S-acetyldihydrolipoyllysine

Modules complete in this genome:
- Phosphate acetyltransferase-acetate kinase pathway, acetyl-CoA => acetate (M00579)
- CAM (Crassulacean acid metabolism), dark (M00168)
- Pyruvate oxidation, pyruvate => acetyl-CoA (M00307)
- CAM (Crassulacean acid metabolism), light (M00169)

Related pathways:
- Glycolysis / Gluconeogenesis; Citrate cycle (TCA cycle); Fatty acid biosynthesis; Alanine, aspartate and glutamate metabolism; Glycine, serine and threonine metabolism; Valine, leucine and isoleucine biosynthesis; Lysine biosynthesis; Glyoxylate and dicarboxylate metabolism; Propanoate metabolism; Butanoate metabolism; Nicotinate and nicotinamide metabolism
